# alpha-Linolenic acid metabolism - Bacillus halotolerans
KEGG pathway bht00592
Organism: Bacillus halotolerans (Prokaryotes > Bacteria > Bacilli > Bacillus)
The steps and any description are KEGG's general ones. This genome's genes are matched to them by orthology.
Only part of this genome's gene assignments is listed here.
Class: Metabolism > Lipid metabolism

Reactions
  3-Oxo-OPC8-CoA => OPC6-CoA. OPC6-CoA + Acetyl-CoA <=> CoA + 3-Oxo-OPC8-CoA (R07891, EC 2.3.1.16). Catalysed by acetyl-CoA acyltransferase: DIC78_14750.
  3-Oxo-OPC6-CoA => OPC4-CoA. OPC4-CoA + Acetyl-CoA <=> CoA + 3-Oxo-OPC6-CoA (R07895, EC 2.3.1.16). Catalysed by acetyl-CoA acyltransferase: DIC78_14750.
  3-Oxo-OPC4-CoA => (+)-7-Isojasmonic acid CoA. (+)-7-Isojasmonic acid CoA + Acetyl-CoA <=> CoA + 3-Oxo-OPC4-CoA (R07899, EC 2.3.1.16). Catalysed by acetyl-CoA acyltransferase: DIC78_14750.
